One subsystem of allMatrix (Yeast-Species-GEMs, otherchanges), a genome-scale metabolic model of Saccharomyces cerevisiae S288C: 10 reactions and 2 genes.

1. fatty acyl-CoA transport via ABC system (C12:0)
   ATP [cytoplasm] + H2O [cytoplasm] + lauroyl-CoA [cytoplasm] -> ADP [cytoplasm] + H+ [cytoplasm] + lauroyl-CoA [peroxisome] + phosphate [cytoplasm]
   Genes: PXA2 [YKL188C] and PXA1 [YPL147W]

2. fatty acyl-CoA transport via ABC system (C14:0)
   ATP [cytoplasm] + H2O [cytoplasm] + myristoyl-CoA [cytoplasm] -> ADP [cytoplasm] + H+ [cytoplasm] + myristoyl-CoA [peroxisome] + phosphate [cytoplasm]
   Genes: PXA2 [YKL188C] and PXA1 [YPL147W]

3. fatty acyl-CoA transport via ABC system (C16:0)
   ATP [cytoplasm] + H2O [cytoplasm] + palmitoyl-CoA [cytoplasm] -> ADP [cytoplasm] + H+ [cytoplasm] + palmitoyl-CoA [peroxisome] + phosphate [cytoplasm]
   Genes: PXA2 [YKL188C] and PXA1 [YPL147W]
   MetaNetX MNXR99100

4. fatty acyl-CoA transport via ABC system (C16:1)
   ATP [cytoplasm] + H2O [cytoplasm] + palmitoleoyl-CoA(4-) [cytoplasm] -> ADP [cytoplasm] + H+ [cytoplasm] + phosphate [cytoplasm] + palmitoleoyl-CoA(4-) [peroxisome]
   Genes: PXA2 [YKL188C] and PXA1 [YPL147W]

5. fatty acyl-CoA transport via ABC system (C18:0)
   ATP [cytoplasm] + H2O [cytoplasm] + stearoyl-CoA [cytoplasm] -> ADP [cytoplasm] + H+ [cytoplasm] + phosphate [cytoplasm] + stearoyl-CoA [peroxisome]
   Genes: PXA2 [YKL188C] and PXA1 [YPL147W]
   MetaNetX MNXR104597

6. fatty acyl-CoA transport via ABC system (C18:1)
   ATP [cytoplasm] + H2O [cytoplasm] + oleoyl-CoA [cytoplasm] -> ADP [cytoplasm] + H+ [cytoplasm] + oleoyl-CoA [peroxisome] + phosphate [cytoplasm]
   Genes: PXA2 [YKL188C] and PXA1 [YPL147W]

7. fatty acyl-CoA transport via ABC system (C20:0)
   ATP [cytoplasm] + H2O [cytoplasm] + icosanoyl-CoA [cytoplasm] -> ADP [cytoplasm] + H+ [cytoplasm] + phosphate [cytoplasm] + icosanoyl-CoA [peroxisome]
   Genes: PXA2 [YKL188C] and PXA1 [YPL147W]

8. fatty acyl-CoA transport via ABC system (C22:0)
   ATP [cytoplasm] + H2O [cytoplasm] + docosanoyl-CoA [cytoplasm] -> ADP [cytoplasm] + H+ [cytoplasm] + phosphate [cytoplasm] + docosanoyl-CoA [peroxisome]
   Genes: PXA2 [YKL188C] and PXA1 [YPL147W]

9. fatty acyl-CoA transport via ABC system (C24:0)
   ATP [cytoplasm] + H2O [cytoplasm] + tetracosanoyl-CoA [cytoplasm] -> ADP [cytoplasm] + H+ [cytoplasm] + phosphate [cytoplasm] + tetracosanoyl-CoA [peroxisome]
   Genes: PXA2 [YKL188C] and PXA1 [YPL147W]

10. fatty acyl-CoA transport via ABC system (C26:0)
   ATP [cytoplasm] + H2O [cytoplasm] + hexacosanoyl-CoA [cytoplasm] -> ADP [cytoplasm] + H+ [cytoplasm] + hexacosanoyl-CoA [peroxisome] + phosphate [cytoplasm]
   Genes: PXA2 [YKL188C] and PXA1 [YPL147W]

Subsystem: ABC transporters